# NTRK1
Organism: Canis lupus familiaris

Ligands in cell-cell communication lists:
CCN2: listed by ConnectomeDB2025; inferred from the human pair; PMID 15601748
NGF: listed by ConnectomeDB2025; inferred from the human pair; PMID 10490030, 14985763, 2157470, 7679912
NTF3: listed by ConnectomeDB2025; inferred from the human pair; PMID 17439940